Hexose metabolism in Ictidomys tridecemlineatus

Class: Carbohydrate metabolism. Proteins placed by automatic annotation (unreviewed entries).

Member: hexokinase (EC 2.7.1.1); glucokinase (EC 2.7.1.2). Genes: Hkdc1 (I3LWT2), Hk1 (I3MVN3)
  D-glucose + ATP = D-glucose 6-phosphate + ADP + H(+) [RHEA:17825]
  a D-hexose + ATP = a D-hexose 6-phosphate + ADP + H(+) [RHEA:22740]
Member: hexokinase (EC 2.7.1.1); glucokinase (EC 2.7.1.2). Genes: Hk2 (I3M0F5), Hk3 (I3M3J6), Hk1 (A0A287D2M8)
  D-glucose + ATP = D-glucose 6-phosphate + ADP + H(+) [RHEA:17825]
  a D-hexose + ATP = a D-hexose 6-phosphate + ADP + H(+) [RHEA:22740]
  D-fructose + ATP = D-fructose 6-phosphate + ADP + H(+) [RHEA:16125]
Member: hexokinase (EC 2.7.1.1); glucokinase (EC 2.7.1.2). Genes: Gck (I3M106)
  D-glucose + ATP = D-glucose 6-phosphate + ADP + H(+) [RHEA:17825]
  a D-hexose + ATP = a D-hexose 6-phosphate + ADP + H(+) [RHEA:22740]
  D-fructose + ATP = D-fructose 6-phosphate + ADP + H(+) [RHEA:16125]
  D-mannose + ATP = D-mannose 6-phosphate + ADP + H(+) [RHEA:11028]
